Mouse-GEM: Beta oxidation of unsaturated fatty acids (n-9) (mitochondrial)
Organism: Mus musculus
21 reactions and 12 genes.

- (13Z)-docosenoyl-CoA + FAD -> FADH2 + trans,cis-2,13-docosadienoyl-CoA in the mitochondria. medium-chain acyl-CoA dehydrogenase ((13Z)-docosenoyl-CoA) (EC 1.3.8.7, 1.3.8.8, 1.3.8.9, 1.3.99.-), encoded by Acadvl or Acadl or Acadm or Acad9.
- H2O + trans,cis-2,13-docosadienoyl-CoA -> 3(S)-hydroxy-13-cis-docosenoyl-CoA in the mitochondria. hydroxyacyl-CoA dehydrogenase trifunctional multienzyme complex (EC 4.2.1.17), encoded by Hadha.
- 3(S)-hydroxy-13-cis-docosenoyl-CoA + NAD+ -> 3-oxo-13cis-docosenoyl-CoA + H+ + NADH in the mitochondria. 3-hydroxyacyl-CoA dehydrogenase (3(S)-hydroxy-13-cis-docosenoyl-CoA) (EC 1.1.1.35, 1.1.1.211), encoded by Hsd17b10 and Hadha and Hadh.
- 3-oxo-13cis-docosenoyl-CoA + CoA -> (11Z)-eicosenoyl-CoA + acetyl-CoA in the mitochondria. acetyl-CoA C-acyltransferase (3-oxo-13cis-docosenoyl-CoA) (EC 2.3.1.16, 1.1.1.211), encoded by Hadha and Hadhb and Acaa2.
- (11Z)-eicosenoyl-CoA + FAD -> FADH2 + trans,cis-2,11-eicosadienoyl-CoA in the mitochondria. medium-chain acyl-CoA dehydrogenase ((11Z)-eicosenoyl-CoA) (EC 1.3.8.7, 1.3.8.8, 1.3.8.9, 1.3.99.-), encoded by Acadvl or Acadl or Acadm or Acad9.
- H2O + trans,cis-2,11-eicosadienoyl-CoA -> 3(S)-hydroxy-11-cis-eicosenoyl-CoA in the mitochondria. hydroxyacyl-CoA dehydrogenase trifunctional multienzyme complex (EC 4.2.1.17), encoded by Hadha.
- 3(S)-hydroxy-11-cis-eicosenoyl-CoA + NAD+ -> 3-oxo-11-cis-eicosenoyl-CoA + H+ + NADH in the mitochondria. 3-hydroxyacyl-CoA dehydrogenase (3(S)-hydroxy-11-cis-eicosenoyl-CoA) (EC 1.1.1.35, 1.1.1.211), encoded by Hsd17b10 and Hadha and Hadh.
- 3-oxo-11-cis-eicosenoyl-CoA + CoA -> acetyl-CoA + oleoyl-CoA in the mitochondria. acetyl-CoA C-acyltransferase (3-oxo-11-cis-eicosenoyl-CoA) (EC 2.3.1.16, 1.1.1.211), encoded by Hadha and Hadhb and Acaa2.
- FAD + oleoyl-CoA -> FADH2 + trans,cis-octadeca-2,9-dienoyl-CoA in the mitochondria. medium-chain acyl-CoA dehydrogenase (oleoyl-CoA) (EC 1.3.8.7, 1.3.8.8, 1.3.8.9, 1.3.99.-), encoded by Acadvl or Acadl or Acadm or Acad9.
- H2O + trans,cis-octadeca-2,9-dienoyl-CoA -> (S)-3-hydroxyoleyleoyl-CoA in the mitochondria. hydroxyacyl-CoA dehydrogenase trifunctional multienzyme complex (EC 4.2.1.17), encoded by Hadha.
- (S)-3-hydroxyoleyleoyl-CoA + NAD+ -> 3-oxooleoyl-CoA + H+ + NADH in the mitochondria. 3-hydroxyacyl-CoA dehydrogenase ((S)-3-hydroxyoleyleoyl-CoA) (EC 1.1.1.35, 1.1.1.211), encoded by Hsd17b10 and Hadha and Hadh.
- 3-oxooleoyl-CoA + CoA -> 7-hexadecenoyl-CoA + acetyl-CoA in the mitochondria. acetyl-CoA C-acyltransferase (3-oxooleoyl-CoA) (EC 2.3.1.16, 1.1.1.211), encoded by Hadha and Hadhb and Acaa2.
- 7-hexadecenoyl-CoA + FAD -> FADH2 + trans,cis-hexadeca-2,7-dienoyl-CoA in the mitochondria. medium-chain acyl-CoA dehydrogenase (7-hexadecenoyl-CoA) (EC 1.3.8.7, 1.3.8.8, 1.3.8.9, 1.3.99.-), encoded by Acadvl or Acadl or Acadm or Acad9. PMID 1047780, 8973539, 11135616.
- H2O + trans,cis-hexadeca-2,7-dienoyl-CoA -> (S)-3-hydroxy-7-hexadecenoyl-CoA in the mitochondria. hydroxyacyl-CoA dehydrogenase trifunctional multienzyme complex (EC 4.2.1.17), encoded by Hadha. PMID 9920399, 10407780, 9568246, 7923814.
- (S)-3-hydroxy-7-hexadecenoyl-CoA + NAD+ -> 3-oxo-7-hexadecenoyl-CoA + H+ + NADH in the mitochondria. 3-hydroxyacyl-CoA dehydrogenase ((S)-3-hydroxy-7-hexadecenoyl-CoA) (EC 1.1.1.35, 1.1.1.211), encoded by Hsd17b10 and Hadha and Hadh. PMID 7923814, 8319713, 11427448, 9920399.
- 3-oxo-7-hexadecenoyl-CoA + CoA -> 5-tetradecenoyl-CoA + acetyl-CoA in the mitochondria. acetyl-CoA C-acyltransferase (3-oxo-7-hexadecenoyl-CoA) (EC 2.3.1.16, 1.1.1.211), encoded by Hadha and Hadhb and Acaa2. PMID 7923814, 9920399, 9568246.
- 5-tetradecenoyl-CoA + FAD -> FADH2 + trans,cis-myristo-2,5-dienoyl-CoA in the mitochondria. medium-chain acyl-CoA dehydrogenase (5-tetradecenoyl-CoA) (EC 1.3.8.7, 1.3.8.8, 1.3.8.9, 1.3.99.-), encoded by Acadvl or Acadl or Acadm or Acad9. PMID 1047780, 8973539, 11135616.
- H2O + trans,cis-myristo-2,5-dienoyl-CoA -> cis-(3S)-hydroxytetradec-5-enoyl-CoA in the mitochondria. hydroxyacyl-CoA dehydrogenase trifunctional multienzyme complex (EC 4.2.1.17), encoded by Hadha. PMID 9568246, 7923814, 9920399, 10407780.
- cis-(3S)-hydroxytetradec-5-enoyl-CoA + NAD+ -> 3-oxomyrist-5-enoyl-CoA + H+ + NADH in the mitochondria. 3-hydroxyacyl-CoA dehydrogenase (cis-(3S)-hydroxytetradec-5-enoyl-CoA) (EC 1.1.1.35, 1.1.1.211), encoded by Hsd17b10 and Hadha and Hadh. PMID 8319713, 11427448, 9920399, 7923814.
- 3-oxomyrist-5-enoyl-CoA + CoA -> (3Z)-dodecenoyl-CoA + acetyl-CoA in the mitochondria. acetyl-CoA C-acyltransferase (3-oxomyrist-5-enoyl-CoA) (EC 2.3.1.16, 1.1.1.211), encoded by Hadha and Hadhb and Acaa2. PMID 9920399, 9568246, 7923814.
- (2E)-dodecenoyl-CoA <-> (3Z)-dodecenoyl-CoA in the mitochondria. 3-cis-Dodecenoyl-CoA delta3-cis-delta2-trans-isomerase (EC 5.3.3.8, 5.3.3.-), encoded by Ech1 or Eci1 or Eci2. PMID 8486162.